Organism: Sorghum bicolor
Source: MapMan bin assignment (PLAZA 5.0)

Factor (2):
LOC8077364, LOC8074455

Factor (1):
LOC8065326

Factor (3):
- LOC8064303 (protein CHROMATIN REMODELING 24)
- LOC8065146 (switch 2)
- LOC8085055 (DNA excision repair protein CSB)

MapMan bin: Chromatin organisation > nucleosome remodeling > other chromatin remodeling activities > SSO1653-like group
Identifier: 12.4.8.2
Parent bin: Chromatin organisation > nucleosome remodeling > other chromatin remodeling activities
Child terms with annotated genes: Chromatin organisation > nucleosome remodeling > other chromatin remodeling activities > SSO1653-like group > chromatin remodeling factor (SHPRH) (2); Chromatin organisation > nucleosome remodeling > other chromatin remodeling activities > SSO1653-like group > chromatin remodeling factor (Mot1) (1); Chromatin organisation > nucleosome remodeling > other chromatin remodeling activities > SSO1653-like group > chromatin remodeling factor (ERCC6) (3)
